# GUCY2C
Organism: Sus scrofa
Protein name: Guanylyl cyclase C

Ligands in cell-cell communication lists:
- GUCA2A (Guanylin): listed by ConnectomeDB2025; inferred from the human pair; PMID 10601865, 11889121, 1346555